Molybdopterin biosynthesis in Xanthomonas hyacinthi

Class: Cofactor biosynthesis. Proteins placed by automatic annotation (unreviewed entries).

Member: molybdopterin synthase (EC 2.8.1.12). Genes: XhyaCFBP1156_15400 (A0A2S7ET79)
  2 [molybdopterin-synthase sulfur-carrier protein]-C-terminal-Gly-aminoethanethioate + cyclic pyranopterin phosphate + H2O = molybdopterin + 2 [molybdopterin-synthase sulfur-carrier protein]-C-terminal Gly-Gly + 2 H(+) [RHEA:26333]
Member: molybdopterin molybdotransferase (EC 2.10.1.1). Genes: XhyaCFBP1156_14895 (A0A2S7ETW8)
  adenylyl-molybdopterin + molybdate = Mo-molybdopterin + AMP + H(+) [RHEA:35047]
Member: GTP 3',8-cyclase (EC 4.1.99.22). Genes: moaA (XhyaCFBP1156_15380, A0A2S7ET83)
  GTP + AH2 + S-adenosyl-L-methionine = (8S)-3',8-cyclo-7,8-dihydroguanosine 5'-triphosphate + 5'-deoxyadenosine + L-methionine + A + H(+) [RHEA:49576]
Member: cyclic pyranopterin monophosphate synthase (EC 4.6.1.17). Genes: moaC (XhyaCFBP1156_15390, A0A2S7ET72)
  (8S)-3',8-cyclo-7,8-dihydroguanosine 5'-triphosphate = cyclic pyranopterin phosphate + diphosphate [RHEA:49580]
Other members. Genes: XhyaCFBP1156_15395 (A0A2S7ET98), moaB (XhyaCFBP1156_00705, A0A2S7F2S5)
